Organism: Deinococcus peraridilitoris DSM 19664. Proteins placed by automatic annotation (unreviewed entries).

Other members. Genes: Deipe_4143 (L0A8X0)

Pathway: UDP-alpha-D-xylose biosynthesis (nucleotide-sugar biosynthesis) in Deinococcus peraridilitoris DSM 19664.
